# Amino acid metabolism > biosynthesis > shikimate family > tryptophan

Organism: Triticum dicoccoides
Source: MapMan bin assignment (PLAZA 5.0)

Amino acid metabolism > biosynthesis > shikimate family > tryptophan > anthranilate synthase heterodimer (8):
- TRIDC4BG038180
- LOC119364525 (anthranilate synthase beta subunit 1, chloroplastic-like)
- TRIDC3AG004590
- TRIDC2AG047840
- TRIDC4AG012260
- LOC119312598 (anthranilate synthase alpha subunit 1, chloroplastic-like)
- LOC119303907 (anthranilate synthase alpha subunit 1, chloroplastic-like)
- TRIDC3BG005850

Amino acid metabolism > biosynthesis > shikimate family > tryptophan > anthranilate phosphoribosyltransferase (3):
- TRIDC5AG070200
- TRIDC2BG013030
- TRIDC4BG053800

Amino acid metabolism > biosynthesis > shikimate family > tryptophan > phosphoribosyanthranilate isomerase (2):
LOC119331279, TRIDC7BG039750

Amino acid metabolism > biosynthesis > shikimate family > tryptophan > indole-3-glycerol phosphate synthase (6):
- LOC119297246 (indole-3-glycerol phosphate synthase, chloroplastic-like)
- TRIDC2AG048260
- TRIDC2BG050700
- TRIDC5BG029220
- TRIDC7AG071930
- TRIDC7BG067330

Amino acid metabolism > biosynthesis > shikimate family > tryptophan > tryptophan synthase heterodimer (15):
- LOC119300216 (tryptophan synthase alpha chain-like)
- LOC119303553 (tryptophan synthase alpha chain-like)
- TRIDC1AG062940
- TRIDC1BG072280
- TRIDC3AG004660
- TRIDC3BG005740
- TRIDC4AG013300
- TRIDC4BG037100
- TRIDC5AG063260
- TRIDC5BG067780
- TRIDC5BG067890
- TRIDC5BG067900
- TRIDC5BG067910
- TRIDC7AG043010
- TRIDC7BG034300

Identifier: 4.1.5.3
Parent bin: Amino acid metabolism > biosynthesis > shikimate family
Child terms with annotated genes: Amino acid metabolism > biosynthesis > shikimate family > tryptophan > anthranilate synthase heterodimer (8); Amino acid metabolism > biosynthesis > shikimate family > tryptophan > anthranilate phosphoribosyltransferase (3); Amino acid metabolism > biosynthesis > shikimate family > tryptophan > phosphoribosyanthranilate isomerase (2); Amino acid metabolism > biosynthesis > shikimate family > tryptophan > indole-3-glycerol phosphate synthase (6); Amino acid metabolism > biosynthesis > shikimate family > tryptophan > tryptophan synthase heterodimer (15)
